Protoporphyrin-IX biosynthesis in Allomicrovenator marinus

Class: Porphyrin-containing compound metabolism. Proteins placed by automatic annotation (unreviewed entries).

Sub-pathway: 5-aminolevulinate from L-glutamyl-tRNA(Glu)
Step 1 of 2: glutamyl-tRNA reductase (EC 1.2.1.70). Genes: hemA (FRD01_00820, A0A5B8XL72)
  (S)-4-amino-5-oxopentanoate + tRNA(Glu) + NADP(+) = L-glutamyl-tRNA(Glu) + NADPH + H(+) [RHEA:12344]
Step 2 of 2: glutamate-1-semialdehyde 2,1-aminomutase (EC 5.4.3.8). Genes: hemL (FRD01_00805, A0A5B8XJV8)
  (S)-4-amino-5-oxopentanoate = 5-aminolevulinate [RHEA:14265]

Sub-pathway: coproporphyrinogen-III from 5-aminolevulinate
Step 1 of 4: porphobilinogen synthase (EC 4.2.1.24). Genes: hemB (FRD01_21610, A0A5B8XXB6)
  2 5-aminolevulinate = porphobilinogen + 2 H2O + H(+) [RHEA:24064]
Step 2 of 4: hydroxymethylbilane synthase (EC 2.5.1.61). Genes: hemC (FRD01_00825, A0A5B8XLJ0)
  4 porphobilinogen + H2O = hydroxymethylbilane + 4 NH4(+) [RHEA:13185]
Step 4 of 4: uroporphyrinogen decarboxylase (EC 4.1.1.37). Genes: hemE (FRD01_00835, A0A5B8XJ87)
  uroporphyrinogen III + 4 H(+) = coproporphyrinogen III + 4 CO2 [RHEA:19865]

Sub-pathway: protoporphyrinogen-IX from coproporphyrinogen-III (AdoMet route)
Step 1 of 1: coproporphyrinogen dehydrogenase (EC 1.3.98.3). Genes: hemN (FRD01_21600, A0A5B8Y263)
  coproporphyrinogen III + 2 S-adenosyl-L-methionine = protoporphyrinogen IX + 2 5'-deoxyadenosine + 2 L-methionine + 2 CO2 [RHEA:15425]

Sub-pathway: protoporphyrin-IX from protoporphyrinogen-IX
Step 1 of 1. Genes: FRD01_10840 (A0A5B8XQ42)
  protoporphyrinogen IX + 3 A = protoporphyrin IX + 3 AH2 [RHEA:62000]
